Organism: Vibrio brasiliensis LMG 20546. Proteins placed by automatic annotation (unreviewed entries).

Member: D-glycero-beta-D-manno-heptose-7-phosphate kinase (EC 2.7.1.167); D-glycero-beta-D-manno-heptose 1-phosphate adenylyltransferase (EC 2.7.7.70). Genes: hldE (VIBR0546_04629, E8LNR7)
  D-glycero-beta-D-manno-heptose 7-phosphate + ATP = D-glycero-beta-D-manno-heptose 1,7-bisphosphate + ADP + H(+) [RHEA:27473]
  D-glycero-beta-D-manno-heptose 1-phosphate + ATP + H(+) = ADP-D-glycero-beta-D-manno-heptose + diphosphate [RHEA:27465]
Member: lipid IVA 3-deoxy-D-manno-octulosonic acid transferase (EC 2.4.99.12). Genes: VIBR0546_16356 (E8M033)
  lipid IVA (E. coli) + CMP-3-deoxy-beta-D-manno-octulosonate = alpha-Kdo-(2->6)-lipid IVA (E. coli) + CMP + H(+) [RHEA:28066]
Member: 3-deoxy-D-manno-octulosonic acid kinase (EC 2.7.1.166). Genes: kdkA (VIBR0546_16341, E8M030)
  an alpha-Kdo-(2->6)-lipid IVA + ATP = a 4-O-phospho-alpha-Kdo-(2->6)-lipid IVA + ADP + H(+) [RHEA:74271]

Pathway: LPS core biosynthesis (bacterial outer membrane biogenesis) in Vibrio brasiliensis LMG 20546.
